Lysine degradation in Candidatus Gastranaerophilales bacterium MH 37 & HUM 20 / Melainabacteria sp. 35 41 (metagenomic species pangenome msp_0782)
Subsystem of Gut microbiome atlas model msp_0782, a genome-scale metabolic model of Candidatus Gastranaerophilales bacterium MH 37 & HUM 20 / Melainabacteria sp. 35 41 (metagenomic species pangenome msp_0782). It holds 4 reactions.
The model file names no subsystems; reactions are grouped by the subsystem or pathway that their identifiers have in BiGG, VMH, KEGG or MetaCyc, so a group may be only a fragment of its pathway.

1. L-Lysine carboxy-lyase (rxn00322), EC 4.1.1.18
   L-Lysine + H+ -> CO2 + Cadaverine  (cytosol)

2. Butanoyl-CoA:acetoacetate CoA-transferase (rxn00994), EC 2.8.3.9
   Butyryl-CoA + Acetoacetate <-> Butyrate + Acetoacetyl-CoA  (cytosol)

3. 4-Trimethylammoniobutanal:NAD+ 1-oxidoreductase (rxn02350), EC 1.2.1.3, 1.2.1.47
   H2O + NAD + 4-Trimethylammoniobutanal -> NADH + 2 H+ + gamma-butyrobetaine  (cytosol)

4. 5,10-Methylenetetrahydrofolate:glycine hydroxymethyltransferase (rxn02351), EC 2.1.2.1, 4.1.2.-
   Glycine + 4-Trimethylammoniobutanal <-> 3-Hydroxy-N6,N6,N6-trimethyl-L-lysine  (cytosol)